# Gps2
Organism: Mus musculus (translated from human by orthology)
Identifier: Q921N8
Protein name: G protein pathway suppressor 2

Regulation collected from pathway and interaction resources:
1. Pbk (Lymphokine-activated killer T-cell-originated protein kinase) acts on Gps2 [HPRD, PhosphoPoint, SPIKE; PMID 16169070]
2. Klf10 (Krueppel-like factor 10) induces transcription of Gps2 [ExTRI, NTNU.Curated; PMID 11217081]
3. Binding partners, no direction known: Atf4 [HPRD, HuRI, InnateDB, IntAct, SPIKE; PMID 16189514, 25416956, 29892012, 32296183]; Ccna1 [HPRD, Lit-BM-17, SPIKE; PMID 15159402, 16189514]; Chd3 [HPRD, SPIKE; PMID 16169070]; Golga2 [HPRD, SPIKE; PMID 16169070]; Hdac3 [HINT, HPRD, IntAct; PMID 16980585, 17895379, 21258344, 23752268, 33961781, 35271311, 11931768]; Krt31 [HuRI, IntAct; PMID 25416956, 32296183]; Krt33a [HuRI, IntAct; PMID 25416956, 32296183]; Krt33b [HuRI, IntAct; PMID 25416956, 32296183]; Krt34 [HuRI, IntAct; PMID 25416956, 32296183]; Map3k7cl [HPRD, InnateDB, SPIKE; PMID 16189514]; Ncor1 [HINT, HPRD; PMID 11931768, 12628926, 33961781]; Ncor2 [DIP, HINT, IntAct, Lit-BM-17; PMID 21240272, 33961781, 24943844, 26186194]; Ralbp1 [HINT, HuRI, IntAct; PMID 33961781, 25416956, 32296183]; Sestd1 [HuRI, IntAct; PMID 25416956, 31515488, 32296183]; Setdb1 [HPRD, SPIKE; PMID 16169070]; Spdl1 [HPRD, SPIKE; PMID 16169070, 17145710]; Tbl1x [DIP, HINT, HPRD, IntAct; PMID 21240272, 11931768, 26070566, 33961781]; Tbl1xr1 [HINT, HPRD; PMID 21258344, 33961781, 11931768]; Tfip11 [HuRI, IntAct; PMID 25416956, 32296183]; Tp53 [HPRD, SPIKE; PMID 11486030, 16713569]